# Protein modification > lipidation > glycophosphatidylinositol (GPI) anchor addition > GPI transamidase complex

Organism: Arabidopsis thaliana
Source: MapMan bin assignment (PLAZA 5.0)

Protein modification > lipidation > glycophosphatidylinositol (GPI) anchor addition > GPI transamidase complex > component PIG-K (1):
AT1G08750

Protein modification > lipidation > glycophosphatidylinositol (GPI) anchor addition > GPI transamidase complex > component PIG-S (1):
AT3G07180

Protein modification > lipidation > glycophosphatidylinositol (GPI) anchor addition > GPI transamidase complex > component PIG-T (1):
- AT3G07140 (GPI transamidase component Gpi16 subunit family protein)

Protein modification > lipidation > glycophosphatidylinositol (GPI) anchor addition > GPI transamidase complex > component PIG-U (2):
AT1G12730, AT1G63110

Protein modification > lipidation > glycophosphatidylinositol (GPI) anchor addition > GPI transamidase complex > component GAA1 (1):
AT5G19130

Identifier: 18.3.4.2
Parent bin: Protein modification > lipidation > glycophosphatidylinositol (GPI) anchor addition
Child terms with annotated genes: Protein modification > lipidation > glycophosphatidylinositol (GPI) anchor addition > GPI transamidase complex > component PIG-K (1); Protein modification > lipidation > glycophosphatidylinositol (GPI) anchor addition > GPI transamidase complex > component PIG-S (1); Protein modification > lipidation > glycophosphatidylinositol (GPI) anchor addition > GPI transamidase complex > component PIG-T (1); Protein modification > lipidation > glycophosphatidylinositol (GPI) anchor addition > GPI transamidase complex > component PIG-U (2); Protein modification > lipidation > glycophosphatidylinositol (GPI) anchor addition > GPI transamidase complex > component GAA1 (1)
